Organism: Palleronia LCG004, genome GCF_032931615.1 (Alphaproteobacteria); 2 of 6 orthologous groups of one pathway present.

- PckA, Phosphoenolpyruvate carboxykinase, ATP-dependent (COG1866; EC 4.1.1.49): RVY76_RS02310 (WP_317375561.1, 532 aa)
  oxaloacetate + ATP = phosphoenolpyruvate + ADP + CO2
- SuhB, Archaeal fructose-1,6-bisphosphatase (COG0483; EC 3.1.3.11): RVY76_RS00290 (WP_317374999.1, 266 aa), RVY76_RS01800 (WP_317375420.1, 281 aa), RVY76_RS08730 (WP_317373491.1, 262 aa), RVY76_RS14140 (WP_317374830.1, 256 aa), RVY76_RS16255 (WP_317376940.1, 276 aa), RVY76_RS17900 (WP_317377604.1, 267 aa)
  beta-D-fructose 1,6-bisphosphate + H2O = beta-D-fructose 6-phosphate + phosphate
Not found in this genome: PpsA (COG0574), PckG (COG1274), Fbp (COG0158), FbpC (COG3855)

Pathway or system: Gluconeogenesis.
